Organism: Methyloglobulus morosus KoM1. Proteins placed by automatic annotation (unreviewed entries).

Sub-pathway: 5-aminolevulinate from L-glutamyl-tRNA(Glu)
Step 1 of 2: glutamyl-tRNA reductase (EC 1.2.1.70). Genes: hemA (MGMO_88c00110, V5BET8)
  (S)-4-amino-5-oxopentanoate + tRNA(Glu) + NADP(+) = L-glutamyl-tRNA(Glu) + NADPH + H(+) [RHEA:12344]
Step 2 of 2: glutamate-1-semialdehyde 2,1-aminomutase (EC 5.4.3.8). Genes: hemL (MGMO_122c00070, V5BW33)
  (S)-4-amino-5-oxopentanoate = 5-aminolevulinate [RHEA:14265]

Sub-pathway: coproporphyrinogen-III from 5-aminolevulinate
Step 1 of 4: porphobilinogen synthase (EC 4.2.1.24). Genes: hemB (MGMO_45c00690, V5C2Z4)
  2 5-aminolevulinate = porphobilinogen + 2 H2O + H(+) [RHEA:24064]
Step 2 of 4: hydroxymethylbilane synthase (EC 2.5.1.61). Genes: hemC (MGMO_53c00800, V5DZ98)
  4 porphobilinogen + H2O = hydroxymethylbilane + 4 NH4(+) [RHEA:13185]
Step 3 of 4: uroporphyrinogen-III synthase (EC 4.2.1.75). Genes: MGMO_53c00810 (V5C2E5)
  hydroxymethylbilane = uroporphyrinogen III + H2O [RHEA:18965]
Step 4 of 4: uroporphyrinogen decarboxylase (EC 4.1.1.37). Genes: hemE (MGMO_105c00040, V5BYL5)
  uroporphyrinogen III + 4 H(+) = coproporphyrinogen III + 4 CO2 [RHEA:19865]

Sub-pathway: protoporphyrinogen-IX from coproporphyrinogen-III (O2 route)
Step 1 of 1: coproporphyrinogen oxidase (EC 1.3.3.3). Genes: hemF (MGMO_21c00060, V5E1I5)
  coproporphyrinogen III + O2 + 2 H(+) = protoporphyrinogen IX + 2 CO2 + 2 H2O [RHEA:18257]

Sub-pathway: protoporphyrin-IX from protoporphyrinogen-IX
Step 1 of 1. Genes: MGMO_105c00610 (V5BDM7)
  protoporphyrinogen IX + 3 A = protoporphyrin IX + 3 AH2 [RHEA:62000]

Pathway: protoporphyrin-IX biosynthesis (porphyrin-containing compound metabolism) in Methyloglobulus morosus KoM1.
